LPS lipid A biosynthesis in Ornithinimicrobium humiphilum

Class: Bacterial outer membrane biogenesis. Proteins placed by automatic annotation (unreviewed entries).

Member: UDP-N-acetylglucosamine diphosphorylase (EC 2.7.7.23); glucosamine-1-phosphate N-acetyltransferase (EC 2.3.1.157). Genes: glmU (FB476_0540, A0A543KKT4)
  N-acetyl-alpha-D-glucosamine 1-phosphate + UTP + H(+) = UDP-N-acetyl-alpha-D-glucosamine + diphosphate [RHEA:13509]
  alpha-D-glucosamine 1-phosphate + acetyl-CoA = N-acetyl-alpha-D-glucosamine 1-phosphate + CoA + H(+) [RHEA:13725]
